Coenzyme metabolism > molybdenum cofactor biosynthesis > molybdopterin biosynthesis
Ananas comosus, MapMan bin assignment (PLAZA 5.0)

Identifier: 7.1.2
Parent bin: Coenzyme metabolism > molybdenum cofactor biosynthesis
Child terms with annotated genes: Coenzyme metabolism > molybdenum cofactor biosynthesis > molybdopterin biosynthesis > sulphurylase (CNX5) (1); Coenzyme metabolism > molybdenum cofactor biosynthesis > molybdopterin biosynthesis > molybdopterin synthase complex (2)

Coenzyme metabolism > molybdenum cofactor biosynthesis > molybdopterin biosynthesis > sulphurylase (CNX5) (1):
Aco018465

Coenzyme metabolism > molybdenum cofactor biosynthesis > molybdopterin biosynthesis > molybdopterin synthase complex (2):
LOC109711317, LOC109725681
